L-tryptophan biosynthesis in Paragemmobacter aquarius

Class: Amino-acid biosynthesis. Proteins placed by automatic annotation (unreviewed entries).

Sub-pathway: L-tryptophan from chorismate
Step 1 of 5: anthranilate synthase (EC 4.1.3.27). Genes: trpE (HYN69_07365, A0A2S0UKL4)
  chorismate + L-glutamine = anthranilate + pyruvate + L-glutamate + H(+) [RHEA:21732]
Step 2 of 5: anthranilate phosphoribosyltransferase (EC 2.4.2.18). Genes: trpD (HYN69_07350, A0A2S0UKN3)
  N-(5-phospho-beta-D-ribosyl)anthranilate + diphosphate = 5-phospho-alpha-D-ribose 1-diphosphate + anthranilate [RHEA:11768]
Step 3 of 5: phosphoribosylanthranilate isomerase (EC 5.3.1.24). Genes: trpF (HYN69_03150, A0A2S0UIS5)
  N-(5-phospho-beta-D-ribosyl)anthranilate = 1-(2-carboxyphenylamino)-1-deoxy-D-ribulose 5-phosphate [RHEA:21540]
Step 4 of 5: indole-3-glycerol-phosphate synthase (EC 4.1.1.48). Genes: trpC (HYN69_07345, A0A2S0UKK2)
  1-(2-carboxyphenylamino)-1-deoxy-D-ribulose 5-phosphate + H(+) = (1S,2R)-1-C-(indol-3-yl)glycerol 3-phosphate + CO2 + H2O [RHEA:23476]
Step 5 of 5: tryptophan synthase (EC 4.2.1.20). Genes: trpB (HYN69_03155, A0A2S0UIM8), trpA (HYN69_15440, A0A2S0UPJ7)
  (1S,2R)-1-C-(indol-3-yl)glycerol 3-phosphate + L-serine = D-glyceraldehyde 3-phosphate + L-tryptophan + H2O [RHEA:10532]
